# Starch and sucrose metabolism - Fischerella sp. NIES-3754
KEGG pathway fis00500
Organism: Fischerella sp. NIES-3754 (Prokaryotes > Bacteria > Cyanobacteriota > Fischerella)
Projected from a reference pathway through KEGG orthologs, so not all of it need apply to this organism.
Class: Metabolism > Carbohydrate metabolism

[Trehalose biosynthesis, D-glucose-1P => trehalose (module M00565, complete in this genome)]
1. D-Glucose 1-phosphate => ADP-glucose. ATP + D-Glucose 1-phosphate <=> Diphosphate + ADP-glucose (R00948, EC 2.7.7.27). Catalysed by glucose-1-phosphate adenylyltransferase: FIS3754_44090.
2. ADP-glucose => Amylose. ADP-glucose + Amylose <=> ADP + Amylose (R02421, EC 2.4.1.21). Catalysed by starch synthase: FIS3754_05260, FIS3754_32700.
3. Amylose <=> Starch (R02110, EC 2.4.1.18). Catalysed by 1,4-alpha-glucan branching enzyme: FIS3754_06030; 1,4-alpha-glucan branching enzyme: FIS3754_36180.
4. Starch => Maltodextrin. Starch + n H2O <=> (n+1) Maltodextrin (R11261, EC 3.2.1.68). Catalysed by isoamylase: FIS3754_43930.
5. Maltodextrin <=> 1-alpha-D-[(1->4)-alpha-D-Glucosyl](n-1)-alpha-D-glucopyranoside (R01824, EC 5.4.99.15). Catalysed by (1->4)-alpha-D-glucan 1-alpha-D-glucosylmutase: FIS3754_43950.
6. 1-alpha-D-[(1->4)-alpha-D-Glucosyl](n-1)-alpha-D-glucopyranoside => alpha,alpha-Trehalose. 1-alpha-D-[(1->4)-alpha-D-Glucosyl](n-1)-alpha-D-glucopyranoside + H2O <=> alpha,alpha-Trehalose + Maltodextrin (R11256, EC 3.2.1.141). Catalysed by maltooligosyltrehalose trehalohydrolase: FIS3754_43940.

[Glycogen degradation, glycogen => glucose-6P (module M00855, partly present)]
1. Starch => D-Glucose 1-phosphate. Starch + Orthophosphate <=> Amylose + D-Glucose 1-phosphate (R02111, EC 2.4.1.1). Catalysed by glycogen phosphorylase: FIS3754_48770, FIS3754_49650; 4-alpha-glucanotransferase: FIS3754_43900, FIS3754_48290.
2. D-Glucose 1-phosphate <=> D-Glucose 6-phosphate (R08639, EC 5.4.2.2). Catalysed by phosphoglucomutase: FIS3754_30380.

[Further reactions]
  D-Glucose 1-phosphate => UDP-glucose. UTP + D-Glucose 1-phosphate <=> Diphosphate + UDP-glucose (R00289, EC 2.7.7.9). Catalysed by UTP--glucose-1-phosphate uridylyltransferase: FIS3754_33200; UTP---glucose-1-phosphate uridylyltransferase: FIS3754_34260.
  D-Glucose 1-phosphate => CDP-glucose. CTP + D-Glucose 1-phosphate <=> Diphosphate + CDP-glucose (R00956, EC 2.7.7.33). Catalysed by glucose-1-phosphate cytidylyltransferase: FIS3754_46030.
  D-Glucose => D-Glucose 6-phosphate. ATP + D-Glucose <=> ADP + D-Glucose 6-phosphate (R00299, EC 2.7.1.2). Catalysed by glucokinase: FIS3754_48500; glucokinase: FIS3754_12540, FIS3754_33370.
  D-Glucose 6-phosphate <=> D-Fructose 6-phosphate (R00771, EC 5.3.1.9). Catalysed by glucose-6-phosphate isomerase: FIS3754_00780.
  Starch <=> Dextrin + Maltose (R02112, EC 3.2.1.1, 3.2.1.133). Catalysed by alpha-amylase: FIS3754_16470; cyclomaltodextrinase / maltogenic alpha-amylase / neopullulanase: FIS3754_22760; maltose alpha-D-glucosyltransferase / alpha-amylase: FIS3754_43910.
  Maltose => D-Glucose. Maltose + H2O <=> 2 D-Glucose (R00028, EC 3.2.1.20). Catalysed by alpha-glucosidase: FIS3754_38150.
  Maltose <=> alpha,alpha-Trehalose (R01557, EC 5.4.99.16). Catalysed by maltose alpha-D-glucosyltransferase / alpha-amylase: FIS3754_43910.
  Maltose => D-Glucose + Amylose. Amylose + n D-Glucose <=> n Maltose (R05196, EC 2.4.1.25). Catalysed by 4-alpha-glucanotransferase: FIS3754_43900, FIS3754_48290.
  Cyclomaltodextrin => Maltodextrin. Cyclomaltodextrin + H2O <=> Maltodextrin (R03122, EC 3.2.1.54). Catalysed by cyclomaltodextrinase / maltogenic alpha-amylase / neopullulanase: FIS3754_22760.
  Maltodextrin => Maltose. Maltodextrin + H2O <=> Maltose (R11262, EC 3.2.1.1, 3.2.1.133). Catalysed by alpha-amylase: FIS3754_16470; cyclomaltodextrinase / maltogenic alpha-amylase / neopullulanase: FIS3754_22760; maltose alpha-D-glucosyltransferase / alpha-amylase: FIS3754_43910.
  Sucrose 6'-phosphate => Sucrose. Sucrose 6'-phosphate + H2O <=> Sucrose + Orthophosphate (R00805, EC 3.1.3.24). Catalysed by sucrose-6-phosphatase: FIS3754_12960.
  Sucrose => D-Glucose + D-Fructose. Sucrose + H2O <=> D-Fructose + D-Glucose (R00801, EC 3.2.1.20, 3.2.1.26). Catalysed by alpha-glucosidase: FIS3754_38150; beta-fructofuranosidase: FIS3754_48520.
  D-Fructose => D-Fructose 6-phosphate. ATP + D-Fructose <=> ADP + D-Fructose 6-phosphate (R00760, EC 2.7.1.4). Catalysed by fructokinase: FIS3754_40870.
  D-Fructose + UDP-glucose => Sucrose. UDP-glucose + D-Fructose <=> UDP + Sucrose (R00806, EC 2.4.1.13). Catalysed by sucrose synthase: FIS3754_09190, FIS3754_45090, FIS3754_46950.
  Sucrose 6-phosphate => D-Fructose + D-Glucose 6-phosphate. Sucrose 6-phosphate + H2O <=> D-Fructose + D-Glucose 6-phosphate (R03921, EC 3.2.1.26). Catalysed by beta-fructofuranosidase: FIS3754_48520.

[Compounds on the reference map, across all species]
UDP-glucose; D-Glucose; D-Fructose 6-phosphate; Sucrose; D-Glucose 6-phosphate; D-Fructose; D-Glucose 1-phosphate; Cellobiose; Maltose; Isomaltose; Starch; Dextran; GDP-glucose; ADP-glucose; CDP-glucose; beta-D-Glucose 1-phosphate; alpha,alpha'-Trehalose 6-phosphate; Amylose; Dextrin; Cellulose; beta-D-Glucoside; 1,3-beta-D-Glucan; Cyclomaltodextrin; alpha,alpha-Trehalose; alpha-D-Glucose 1,6-bisphosphate; Levanbiose; Cellodextrin; Maltodextrin; Sucrose 6'-phosphate; Maltose 6'-phosphate; (2,1-beta-D-Fructosyl)n; 6-Phospho-beta-D-glucosyl-(1,4)-D-glucose; 3-Ketosucrose; Levan; 1-alpha-D-[(1->4)-alpha-D-Glucosyl](n-1)-alpha-D-glucopyranoside; Sucrose 6-phosphate; alpha-Maltose 1-phosphate

[Modules complete in this genome]
  Trehalose biosynthesis, D-glucose-1P => trehalose (M00565)
  Glycogen biosynthesis, glucose-1P => glycogen/starch (M00854)

[Related pathways]
  Glycolysis / Gluconeogenesis; Amino sugar and nucleotide sugar metabolism
